AGORA2 Leptotrichia shahii DSM 19757: Histidine metabolism
Organism: Leptotrichia shahii DSM 19757
10 reactions and 11 genes.
Reactions are grouped by the subsystem they have in other AGORA2 strains.

1. ATP phosphoribosyltransferase (ATPPRT), EC 2.4.2.17
   ATP + 5-Phospho-alpha-D-ribose 1-diphosphate => Diphosphate + 1-(5-Phosphoribosyl)-ATP  (cytoplasm)
   Genes: B031_RS0102185 or (B031_RS0102190 and unknown gene)
   MetaNetX MNXR68424

2. phosphoribosyl-ATP pyrophosphatase (PRATPP), EC 3.6.1.31
   H2O + 1-(5-Phosphoribosyl)-ATP => H+ + Diphosphate + 1-(5-Phosphoribosyl)-AMP  (cytoplasm)
   Genes: B031_RS0102115 and B031_RS0102115
   MetaNetX MNXR4426

3. phosphoribosyl-AMP cyclohydrolase (PRAMPC), EC 3.5.4.19
   H2O + 1-(5-Phosphoribosyl)-AMP => 1-(5-Phosphoribosyl)-5-[(5-phosphoribosylamino)methylideneamino]imidazole-4-carboxamide  (cytoplasm)
   Genes: B031_RS0102115 and B031_RS0102115
   MetaNetX MNXR4424

4. 1-(5-phosphoribosyl)-5-[(5-phosphoribosylamino)methylideneamino)imidazole-4-carboxamide isomerase (PRMICI), EC 5.3.1.16
   1-(5-Phosphoribosyl)-5-[(5-phosphoribosylamino)methylideneamino]imidazole-4-carboxamide <=> 5-[(5-phospho-1-deoxyribulos-1-ylamino)methylideneamino]-1-(5-phosphoribosyl)imidazole-4-carboxamide  (cytoplasm)
   Genes: B031_RS0102145
   MetaNetX MNXR4439

5. Imidazole-glycerol-3-phosphate synthase (IG3PS), EC 2.4.2.-
   L-glutamine + 5-[(5-phospho-1-deoxyribulos-1-ylamino)methylideneamino]-1-(5-phosphoribosyl)imidazole-4-carboxamide => 5-Amino-1-(5-Phospho-D-ribosyl)imidazole-4-carboxamide + D-erythro-1-(Imidazol-4-yl)glycerol 3-phosphate + L-glutamate + H+  (cytoplasm)
   Genes: B031_RS0102155 and B031_RS0102140
   MetaNetX MNXR31741

6. imidazoleglycerol-phosphate dehydratase (IGPDH), EC 4.2.1.19
   D-erythro-1-(Imidazol-4-yl)glycerol 3-phosphate => H2O + 3-(Imidazol-4-yl)-2-oxopropyl phosphate  (cytoplasm)
   Genes: B031_RS0102165
   MetaNetX MNXR3090

7. Histidinol-phosphate aminotransferase (EC 2.6.1.9) (HSTPTr)
   2-Oxoglutarate + L-Histidinol phosphate <=> L-glutamate + 3-(Imidazol-4-yl)-2-oxopropyl phosphate  (cytoplasm)
   Genes: unknown gene and B031_RS0102170
   MetaNetX MNXR31722

8. histidinol-phosphatase (HISTP), EC 3.1.3.15
   H2O + L-Histidinol phosphate => L-Histidinol + phosphate  (cytoplasm)
   Genes: B031_RS0103755 or B031_RS0102110
   MetaNetX MNXR2969

9. L-histidinol:NAD+ oxidoreductase (HISTDOX)
   L-Histidinol + NAD+ <=> H+ + L-Histidinal + NADH  (cytoplasm)
   Genes: B031_RS0102180
   MetaNetX MNXR58251

10. L-histidinal:NAD+ oxidoreductase (HISTLOX)
   H2O + L-Histidinal + NAD+ => 2 H+ + L-histidine + NADH  (cytoplasm)
   Genes: B031_RS0102180
   MetaNetX MNXR59227

Genes: B031_RS0102185, B031_RS0102190, B031_RS0102180, B031_RS0103755, B031_RS0102110, B031_RS0102170, B031_RS0102155, B031_RS0102140, B031_RS0102165, B031_RS0102115, B031_RS0102145